# RNA biosynthesis > RNA polymerase II-dependent transcription > transcription elongation > ELONGATOR transcription elongation complex > component ELP3

Organism: Triticum dicoccoides
Source: MapMan bin assignment (PLAZA 5.0)

Genes assigned to this bin (2):
- TRIDC2BG052640
- TRIDC2AG049740

Identifier: 15.3.5.2.3
Parent bin: RNA biosynthesis > RNA polymerase II-dependent transcription > transcription elongation > ELONGATOR transcription elongation complex
